# SEPTIN2
Organism: Homo sapiens
Evidence: text mining, prediction, high-throughput screens or automatic expansion of pathway diagrams; not curated as such by hand
Identifier: Q15019
Protein name: Septin-2

Text-mined or predicted regulation:
- E2F4 (Transcription factor E2F4) regulates transcription of SEPTIN2 [HTRIdb, PAZAR, DoRothEA confidence D; PMID 17531812]
- Transcription factors without a cited paper, each regulates transcription of SEPTIN2: CEBPA [JASPAR, PAZAR, DoRothEA confidence C]; CEBPB, NRF1, PAX5, TAF1, USF1, YY1 [ENCODE-proximal]; CTCF, E2F1, ETS1, FOS, FOXA1, GATA3, HNF4A, SOX2, TFAP2C [PAZAR, DoRothEA confidence D]; CXXC4, GLYR1, NFATC1, SIX5, SRF, ZBED1, ZFX, ZNF207 [ReMap, DoRothEA confidence D]; STAT1 [ARACNe-GTEx, PAZAR, DoRothEA confidence D]; ZNF639 [ARACNe-GTEx, ReMap, DoRothEA confidence C]